L-valine biosynthesis in Kingella kingae ATCC 23330

Class: Amino-acid biosynthesis. Proteins placed by automatic annotation (unreviewed entries).

Sub-pathway: L-valine from pyruvate
Step 1 of 4: acetolactate synthase (EC 2.2.1.6). Genes: ilvH (HMPREF0476_0626, F5S5Z3), ilvB (HMPREF0476_0627, F5S5Z4)
  2 pyruvate + H(+) = (2S)-2-acetolactate + CO2 [RHEA:25249]
Step 2 of 4: ketol-acid reductoisomerase (NADP(+)) (EC 1.1.1.86); ketol-acid reductoisomerase [NAD(P)(+)] (EC 1.1.1.383). Genes: ilvC (HMPREF0476_1115, F5S7D2)
  (2R)-2,3-dihydroxy-3-methylbutanoate + NADP(+) = (2S)-2-acetolactate + NADPH + H(+) [RHEA:22068]
  (2R,3R)-2,3-dihydroxy-3-methylpentanoate + NADP(+) = (S)-2-ethyl-2-hydroxy-3-oxobutanoate + NADPH + H(+) [RHEA:13493]
Step 3 of 4: dihydroxy-acid dehydratase (EC 4.2.1.9). Genes: ilvD (HMPREF0476_1748, F5S965)
  (2R)-2,3-dihydroxy-3-methylbutanoate = 3-methyl-2-oxobutanoate + H2O [RHEA:24809]
  (2R,3R)-2,3-dihydroxy-3-methylpentanoate = (S)-3-methyl-2-oxopentanoate + H2O [RHEA:27694]
Step 4 of 4: branched-chain-amino-acid transaminase (EC 2.6.1.42). Genes: ilvE (HMPREF0476_0226, F5S4U3)
  L-isoleucine + 2-oxoglutarate = (S)-3-methyl-2-oxopentanoate + L-glutamate [RHEA:24801]
  L-leucine + 2-oxoglutarate = 4-methyl-2-oxopentanoate + L-glutamate [RHEA:18321]
  L-valine + 2-oxoglutarate = 3-methyl-2-oxobutanoate + L-glutamate [RHEA:24813]
